Organism: Rousettus leschenaultii. Proteins placed by automatic annotation (unreviewed entries).

Sub-pathway: L-methionine from L-homocysteine (BhmT route)
Step 1 of 1: betaine--homocysteine S-methyltransferase (EC 2.1.1.5). Genes: Bhmt (A0A059PVU3)
  L-homocysteine + glycine betaine = N,N-dimethylglycine + L-methionine [RHEA:22336]

Pathway: L-methionine biosynthesis via de novo pathway (amino-acid biosynthesis) in Rousettus leschenaultii.
